One subsystem of EMBL GEMs Clostridium intestinale URNW, a genome-scale metabolic model of Clostridium intestinale URNW: 20 reactions and 20 genes.
The model file names no subsystems; reactions are grouped by the subsystem or pathway that their identifiers have in BiGG, VMH, KEGG or MetaCyc, so a group may be only a fragment of its pathway.

reaction | equation | compartment | EC | gene rule | PMID
Homoserine O trans acetylase | Acetyl-CoA + L-Homoserine ⇌ CoA + O Acetyl L homoserine | cytosol | 2.3.1.31 | WP_021803030.1 or WP_021803417.1 | -
O acetylhomoserine  thiol  lyase | Hydrogen sulfide + O Acetyl L homoserine → Acetate + H+ + L-Homocysteine | cytosol | 2.5.1.49 | WP_021803417.1 or WP_021803906.1 | -
Cystathionine beta synthase | L-Homocysteine + L-Serine → L-Cystathionine + H2O | cytosol | 4.2.1.22 | WP_021800600.1 or WP_021802996.1 | -
Cystathionine g lyase | L-Cystathionine + H2O → 2-Oxobutanoate + L-Cysteine + Ammonium | cytosol | 4.4.1.1 | WP_021802997.1 | -
Cystathionine b-lyase | L-Cystathionine + H2O → L-Homocysteine + Ammonium + Pyruvate | cytosol | 4.4.1.8 | WP_021802845.1 or WP_021804050.1 or WP_021804051.1 | -
Homocysteine S-methyltransferase | S-Adenosyl-L-methionine + L-Homocysteine → S-Adenosyl-L-homocysteine + H+ + L-Methionine | cytosol | 2.1.1.10 | WP_021802453.1 | -
S-adenosylhomocysteine nucleosidase | S-Adenosyl-L-homocysteine + H2O → Adenine + S-Ribosyl-L-homocysteine | cytosol | 3.2.2.9 | WP_021803866.1 | -
S-ribosylhomocysteine cleavage enzyme | S-Ribosyl-L-homocysteine → 4,5-dihydroxy-2,3-pentanedione + L-Homocysteine | cytosol | 4.4.1.21 | WP_021803300.1 | -
4,5-dihydroxy-2,3-pentanedione cyclization (spontaneous) | 4,5-dihydroxy-2,3-pentanedione → (2R,4S)-2-methyl-2,4-dihydroxydihydrofuran-3-one | cytosol | - | none (spontaneous) | -
(2R,4S)-2-methyl-2,3,3,4-tetrahydroxytetrahydrofuran synthesis (spontaneous) | H2O + (2R,4S)-2-methyl-2,4-dihydroxydihydrofuran-3-one → (2R,4S)-2-methyl-2,3,3,4-tetrahydroxytetrahydrofuran | cytosol | - | none (spontaneous) | -
Methionine synthase | 5-Methyltetrahydrofolate + L-Homocysteine → H+ + L-Methionine + 5,6,7,8-Tetrahydrofolate | cytosol | 2.1.1.13 | WP_021800720.1 or WP_021801249.1 or WP_021801862.1 or WP_084765088.1 | -
Methionine adenosyltransferase | ATP + H2O + L-Methionine → S-Adenosyl-L-methionine + Phosphate + Diphosphate | cytosol | 2.5.1.6 | WP_021800494.1 or WP_021800770.1 | -
Cytosine 5 methyltransferase | S-Adenosyl-L-methionine + Cytosine ⇌ S-Adenosyl-L-homocysteine + H+ + 5-Methylcytosine | cytosol | 2.1.1.37 | - | -
Methionine oxidation (spontaneous) | Hydrogen peroxide + L-Methionine → H2O + L-Methionine Sulfoxide | cytosol | - | none (spontaneous) | -
L-methionine-S-oxide reductase | L-Methionine Sulfoxide + Reduced thioredoxin → H2O + L-Methionine + Oxidized thioredoxin | cytosol | 1.8.4.14 | WP_021800345.1 or WP_021803026.1 | -
Methionine oxidation 2 (spontaneous) | Hydrogen peroxide + L-Methionine → H2O + L-methionine-R-sulfoxide | cytosol | - | none (spontaneous) | -
L-methionine-R-sulfoxide reductase | L-methionine-R-sulfoxide + Reduced thioredoxin → H2O + L-Methionine + Oxidized thioredoxin | cytosol | 1.8.4.14 | WP_021800345.1 | -
METS | 5-Methyltetrahydrofolate + L-Homocysteine → L-Methionine + 5,6,7,8-Tetrahydrofolate | cytosol | 2.1.1.13 | WP_021801249.1 or WP_021801862.1 | -
Homoserine O-succinyltransferase | L-Homoserine + Succinyl-CoA → CoA + O-Succinyl-L-homoserine | cytosol | 2.3.1.46 | WP_021803030.1 | -
O-succinylhomoserine lyase (H2S) | Hydrogen sulfide + O-Succinyl-L-homoserine → H+ + L-Homocysteine + Succinate | cytosol | 2.5.1.48 | WP_021803417.1 | -

Genes: WP_021803866.1, WP_021803417.1, WP_021803906.1, WP_021802997.1, WP_021802845.1, WP_021804050.1, WP_021804051.1, WP_021800600.1, WP_021802996.1, WP_021802453.1, WP_021803030.1, WP_021800494.1, WP_021800770.1, WP_021800720.1, WP_021801249.1, WP_021801862.1, WP_084765088.1, WP_021800345.1, WP_021803026.1, WP_021803300.1

Subsystem: Methionine Metabolism